Pentose phosphate pathway in Mangrovivirga cuniculi

Class: Carbohydrate degradation. Proteins placed by automatic annotation (unreviewed entries).

Sub-pathway: D-glyceraldehyde 3-phosphate and beta-D-fructose 6-phosphate from D-ribose 5-phosphate and D-xylulose 5-phosphate (non-oxidative stage)
Step 2 of 3: transaldolase (EC 2.2.1.2). Genes: fsa (DCC35_15375, A0A4D7JR77)
  D-sedoheptulose 7-phosphate + D-glyceraldehyde 3-phosphate = D-erythrose 4-phosphate + beta-D-fructose 6-phosphate [RHEA:17053]

Sub-pathway: D-ribulose 5-phosphate from D-glucose 6-phosphate (oxidative stage)
Step 3 of 3: phosphogluconate dehydrogenase (NADP(+)-dependent, decarboxylating) (EC 1.1.1.44). Genes: DCC35_16220 (A0A4D7KA09)
  6-phospho-D-gluconate + NADP(+) = D-ribulose 5-phosphate + CO2 + NADPH [RHEA:10116]
